Organism: Mus musculus (translated from human by orthology)
Evidence: text mining, prediction, high-throughput screens or automatic expansion of pathway diagrams; not curated as such by hand

Text-mined or predicted regulation:
Transcription factors without a cited paper, each regulates transcription of [this gene product]: Cebpa, Ctcf, E2f4, Ets1, Fos, Foxp1, Gata3, Hnf4a [PAZAR, DoRothEA confidence D]; Esr1 [HOCOMOCO, PAZAR, DoRothEA confidence C]; Esr2 [HOCOMOCO, JASPAR, ReMap, DoRothEA confidence C]; Tfap2c [ENCODE-proximal, PAZAR, DoRothEA confidence D]

Target: Letmd1
Identifier: Q924L1
Protein name: LETM1 domain-containing protein 1